One subsystem of AGORA2 Clostridium isatidis DSM 15098, a genome-scale metabolic model of Clostridium isatidis DSM 15098, version 2.01: 12 reactions and 19 genes.

1. Hexosaminidase, EC 3.2.1.52
   N,N-diacetylchitobiose + Water <-> 2 N-acetyl-D-glucosamine  (cytosol)
   Genes: Clostridium_isatidis_DSM_15098__.RAST.CDS.2207 or Clostridium_isatidis_DSM_15098__.RAST.CDS.1959

2. UDP-N-Acetylglucosamine Diphosphorylase, EC 2.7.7.23
   N-Acetyl-D-glucosamine 1-phosphate + proton + UTP -> Diphosphate + UDP-N-acetyl-alpha-D-glucosamine(2-)  (cytosol)
   Genes: Clostridium_isatidis_DSM_15098__.RAST.CDS.147 and Clostridium_isatidis_DSM_15098__.RAST.CDS.147

3. UDP-N-acetylglucosamine 2-epimerase, EC 5.1.3.14
   UDP-N-acetyl-alpha-D-glucosamine(2-) <-> UDP-N-acetyl-D-mannosamine  (cytosol)
   Genes: Clostridium_isatidis_DSM_15098__.RAST.CDS.2330 or Clostridium_isatidis_DSM_15098__.RAST.CDS.1288

4. beta-1,4-N-acetylmannosaminyltransferase, EC 2.4.1.187
   UDP-N-acetyl-D-mannosamine + Undecaprenyl diphospho N-acetyl-glucosamine <-> N-Acetyl-beta-D-mannosaminyl-1,4-N-acetyl-D- glucosaminyldiphosphoundecaprenol + proton + UDP  (cytosol)
   Genes: Clostridium_isatidis_DSM_15098__.RAST.CDS.577 or Clostridium_isatidis_DSM_15098__.RAST.CDS.776

5. UDP-N-acetyl-D-glucosamine 2-epimerase (Hydrolysis), EC 3.2.1.183, 5.1.3.14, 5.1.3.7
   Water + UDP-N-acetyl-alpha-D-glucosamine(2-) <-> N-acetyl-D-mannosamine + proton + UDP  (cytosol)
   Genes: Clostridium_isatidis_DSM_15098__.RAST.CDS.1288 or Clostridium_isatidis_DSM_15098__.RAST.CDS.2330

6. N-Acetyl-D-Mannosamine Kinase, EC 2.7.1.60
   N-acetyl-D-mannosamine + ATP -> N-acetyl-D-mannosamine 6-phosphate(2-) + ADP + proton  (cytosol)
   Genes: Clostridium_isatidis_DSM_15098__.RAST.CDS.519

7. N-acetylmannosamine 6-phosphate epimerase, EC 5.1.3.9
   N-acetyl-D-mannosamine 6-phosphate(2-) <-> N-acetyl-D-glucosamine 6-phosphate(2-)  (cytosol)
   Genes: Clostridium_isatidis_DSM_15098__.RAST.CDS.2657 or Clostridium_isatidis_DSM_15098__.RAST.CDS.1448

8. N-Acetylglucosamine-6-Phosphate Deacetylase, EC 3.5.1.25
   N-acetyl-D-glucosamine 6-phosphate(2-) + Water -> Acetate + D-Glucosamine 6-phosphate  (cytosol)
   Genes: Clostridium_isatidis_DSM_15098__.RAST.CDS.363 or Clostridium_isatidis_DSM_15098__.RAST.CDS.2311

9. Glucosamine-6-Phosphate Deaminase, EC 3.5.99.6
   D-Glucosamine 6-phosphate + Water -> D-Fructose 6-phosphate + Ammonium  (cytosol)
   Genes: Clostridium_isatidis_DSM_15098__.RAST.CDS.198 or Clostridium_isatidis_DSM_15098__.RAST.CDS.2188

10. Glutamine-Fructose-6-Phosphate Transaminase, EC 2.6.1.16
   D-Fructose 6-phosphate + L-glutamine -> D-Glucosamine 6-phosphate + L-glutamate  (cytosol)
   Genes: Clostridium_isatidis_DSM_15098__.RAST.CDS.471

11. UDP-N-Acetylglucosamine 4-Epimerase, EC 5.1.3.7
   UDP-N-acetyl-alpha-D-glucosamine(2-) <-> UDP-N-acetyl-D-galactosamine(2-)  (cytosol)
   Genes: Clostridium_isatidis_DSM_15098__.RAST.CDS.893 or Clostridium_isatidis_DSM_15098__.RAST.CDS.549

12. UDP-N-acetylglucosamine 1-carboxyvinyltransferase (EC 2.5.1.7)
   Phosphoenolpyruvate + UDP-N-acetyl-alpha-D-glucosamine(2-) <-> hydrogenphosphate + UDP-N-acetyl-3-O-(1-carboxyvinyl)-D-glucosamine  (cytosol)
   Genes: Clostridium_isatidis_DSM_15098__.RAST.CDS.2691 or Clostridium_isatidis_DSM_15098__.RAST.CDS.2319

Subsystem: Aminosugar metabolism